A KEGG organism pathway
Organism: Rhipicephalus microplus (southern cattle tick) (Eukaryotes > Animals > other Arthropods > Chelicerates)
Projected from a reference pathway through KEGG orthologs, so not all of it need apply to this organism.

Interactions and regulation (reference wiring, genes placed by orthology)
* Acetylcholine activates mAChR-B group (mAChR-B, mAChR-A, 119168533 [CHRM5], 119175038 [CHRMN]).
* L-Adrenaline/L-Noradrenaline activates Oamb/119175650 [ADRA1B].
* Dopamine activates Dop1R2 group (Dop1R2, 119170511 [DRD1], 119172178 [DRD2], 119175581 [DRD5]).
* 119177395 [AVP] activates 119169518 [AVPR1A]/119164794 [AVPR1A]/119164973 [AVPR1A].
* Calcitonin activates 119176551 [CALCR] group (119176551 [CALCR], 119177764 [CALCR], 119177796 [CALCR], 119178493 [CALCR], 119178365 [CALCRL]).
* N-Acetylaspartylglutamate activates Nmdar1/119179251 [GRIN2B]/119181659 [GRIN3B].
* 4-Aminobutanoate activates Rdl group (Rdl, 119169316 [GABRA], 119169317 [GABRA], 119170194 [GABRA], 119172814 [GABRA], 119170193 [GABRB], 119172609 [GABRP], 119179365 [GABRR]).
* Acetylcholine activates 119182768 [CHRNA5] group (119182768 [CHRNA5], 119182767 [CHRNA6], 119182766 [CHRNA10], 119182765 [CHRNB2], 119163506 [CHRNB3]).
* Serotonin activates 119160170 [HTR1] group (119160170 [HTR1], 5-HT1B, 119185249 [HTR7], 119167278 [HTR7], 119168690 [HTR7]).
* Tyramine/Tryptamine/Octopamine activates 119165194 [TAAR]/119176391 [TAAR]/119166960 [TAAR].
* ATP/UTP/ADP activates 119181902 [P2RX4]/119163828 [P2RX4].
* L-Glutamate activates Nmdar1 group (Nmdar1, 119162522 [GRIA2], 119170190 [GRIA3], 119179251 [GRIN2B], 119181659 [GRIN3B]).
* L-Aspartate activates Nmdar1 group.
* L-Cysteate activates Nmdar1 group.
* L-Homocysteic acid activates Nmdar1 group.
* Gpb5/119163962 [GPHA2] activates Lgr1.
* Glycine activates 119172711 [GLRA1] group (119172711 [GLRA1], 119172832 [GLRA1], 119186883 [GLRA1], 119179367 [GLRA1], 119172084 [GLRA2], 119172829 [GLRA2], 119174218 [GLRA2], 119172083 [GLRA3], 119172260 [GLRA3], 119172828 [GLRA3], 119163009 [GLRA3]).
* beta-Alanine activates 119172711 [GLRA1] group.
* Taurine activates 119172711 [GLRA1] group.
* Bombesin activates 119174227 [BRS3].
* Porphyrin activates 119165315 [TSPO]/119167807 [TSPO].
* L-Glutamate/L-Aspartate/L-Cysteate activates 119174367 [GRM1] group (119174367 [GRM1], 119181489 [GRM3], 119173973 [GRM3], 119176880 [GRM3], 119173808 [GRM5], 119174401 [GRM5]).
* 4-Aminobutanoate activates GABA-B-R2/GABA-B-R1/GABA-B-R3.
* Progesterone activates 119170016 [PGRMC1_2].
* Progesterone activates 119170016 [PGRMC1_2].

Genes
* mAChR-B (119172072): muscarinic acetylcholine receptor gar-2-like [K04131]
* mAChR-A (119167467): muscarinic acetylcholine receptor M1-like [K04131]
* 119168533: muscarinic acetylcholine receptor M2-like [K04133]
* 119175038: adenosine receptor A2a-like [K04134]
* 119175650: alpha-1A adrenergic receptor-like [K04136]
* Oamb (119176199): octopamine receptor 1-like [K04138]
* 119170511: dopamine receptor 1-like [K04144]
* 119172178: LOW QUALITY PROTEIN: dopamine D2-like receptor [K04145]
* 119175581: octopamine receptor-like [K05840]
* Dop1R2 (119176200): dopamine receptor 2-like [K04148]
* 119160170: 5-hydroxytryptamine receptor 2B-like [K04153]
* 5-HT1B (119178184): LOW QUALITY PROTEIN: 5-hydroxytryptamine receptor-like [K04153]
* 119185249: 5-hydroxytryptamine receptor 1-like [K04163]
* 119167278: 5-hydroxytryptamine receptor 1-like [K04163]
* 119168690: 5-hydroxytryptamine receptor 1-like [K04163]
* 119165194: adenosine receptor A2b-like [K05051]
* 119176391: uncharacterized protein LOC119176391 [K05051]
* 119166960: beta-3 adrenergic receptor-like [K05051]
* 119174227: neuropeptide CCHamide-1 receptor-like [K04170]
* 119176258: A.superbus venom factor 1-like [K03990]
* 119170175: gastrin/cholecystokinin type B receptor-like isoform X1 [K04194]
* 119181701: LOW QUALITY PROTEIN: cholecystokinin receptor type A-like [K04194]
* 119183549: cholecystokinin receptor-like [K04194]
* 119162366: LOW QUALITY PROTEIN: cholecystokinin receptor type A-like [K04194]
* 119181450: LOW QUALITY PROTEIN: pyrokinin-1 receptor-like [K05052]
* 119181892: pyrokinin-1 receptor-like [K05052]
* 119165748: neuropeptides capa receptor-like [K05052]
* 119161279: QRFP-like peptide receptor [K08375]
* 119162082: neuropeptide SIFamide receptor-like [K08375]
* 119162083: neuropeptide SIFamide receptor-like [K08375]
* 119169659: gonadotropin-releasing hormone II receptor-like [K08376]
* 119185792: LOW QUALITY PROTEIN: cardioacceleratory peptide receptor-like [K08376]
* 119186402: LOW QUALITY PROTEIN: cardioacceleratory peptide receptor-like [K08376]
* 119186547: LOW QUALITY PROTEIN: cardioacceleratory peptide receptor-like [K08376]
* 119175492: neuropeptide Y receptor type 5-like [K04204]
* 119175649: prolactin-releasing peptide receptor-like [K04210]
* 119176642: probable G-protein coupled receptor 83 [K04210]
* 119180575: QRFP-like peptide receptor [K08378]
* 119180844: QRFP-like peptide receptor [K08378]
* 119165205: galanin receptor type 1-like [K08378]
* 119164802: orexin receptor type 2-like [K04239]
* 119177393: somatostatin receptor type 4-like [K04220]
* 119176951: tachykinin-like peptides receptor 86C [K04224]
* 119177337: tachykinin-like peptides receptor 99D [K04224]
* 119177395: oxytocin-neurophysin 1-like [K05242]
* 119169518: gonadotropin-releasing hormone II receptor-like [K04226]
* 119164794: oxytocin receptor-like [K04226]
* 119164973: oxytocin receptor-like [K04226]
* 119186596: prothrombin-like [K01313; EC 3.4.21.5]
* 119175609: prolactin-releasing peptide receptor-like [K04314]
* 119163962: thyrostimulin alpha-2 subunit-like [K25483]
* Gpb5 (119165685): thyrostimulin beta-5 subunit-like [K25484]
* Lgr1 (119175462): lutropin-choriogonadotropic hormone receptor-like [K04249]
* 119186551: gonadotropin-releasing hormone II receptor-like [K04280]
* 119164585: LOW QUALITY PROTEIN: gonadotropin-releasing hormone II receptor-like [K04280]
* 119164618: gonadotropin-releasing hormone II receptor-like [K04280]
* 119173547: G-protein coupled receptor 161-like [K04280]
* 119176969: thyrotropin-releasing hormone receptor-like [K04282]
* 119169985: relaxin receptor 1-like isoform X1 [K04306]
* 119176551: calcitonin gene-related peptide type 1 receptor-like isoform X1 [K04576]
* 119177764: calcitonin gene-related peptide type 1 receptor-like [K04576]
* 119177796: calcitonin gene-related peptide type 1 receptor-like [K04576]
* 119178493: calcitonin gene-related peptide type 1 receptor-like [K04576]
* 119178365: calcitonin gene-related peptide type 1 receptor-like isoform X1 [K04577]
* 119177849: diuretic hormone receptor-like [K04578]
* 119177851: diuretic hormone receptor-like [K04578]
* 119178395: diuretic hormone receptor-like [K04578]
* 119162961: corticotropin-releasing factor receptor 2-like [K04579]
* 119164990: corticotropin-releasing factor receptor 1-like [K04579]
* 119184840: parathyroid hormone/parathyroid hormone-related peptide receptor-like [K04585]
* 119187174: secretin receptor-like [K04585]
* 119165005: vasoactive intestinal polypeptide receptor-like [K04589]
* 119174367: metabotropic glutamate receptor 1-like [K04603]
* 119181489: metabotropic glutamate receptor 2-like [K04606]
* 119173973: LOW QUALITY PROTEIN: metabotropic glutamate receptor-like [K04606]
* 119176880: uncharacterized protein LOC119176880 [K04606]
* 119173808: metabotropic glutamate receptor 1-like [K04604]
* 119174401: LOW QUALITY PROTEIN: metabotropic glutamate receptor 5-like [K04604]
* GABA-B-R2 (119181798): gamma-aminobutyric acid type B receptor subunit 2-like [K04615]
* GABA-B-R1 (119161195): gamma-aminobutyric acid type B receptor subunit 1-like [K04615]
* GABA-B-R3 (119177947): gamma-aminobutyric acid type B receptor subunit 2-like [K04615]
* Nmdar1 (119164323): LOW QUALITY PROTEIN: glutamate [NMDA] receptor subunit 1-like [K05208]
* 119179251: LOW QUALITY PROTEIN: glutamate receptor ionotropic, NMDA 2B-like [K05210]
* 119181659: glutamate receptor ionotropic, NMDA 3B-like [K05214]
* 119169316: gamma-aminobutyric acid receptor alpha-like [K05175]
* 119169317: gamma-aminobutyric acid receptor alpha-like [K05175]
* 119170194: gamma-aminobutyric acid receptor subunit alpha-6-like [K05175]
* 119172814: glycine receptor subunit alpha-2-like [K05175]
* Rdl (119170192): gamma-aminobutyric acid receptor subunit beta-like [K05181]
* 119170193: gamma-aminobutyric acid receptor subunit beta-like [K05181]
* 119172609: gamma-aminobutyric acid receptor subunit pi-like [K05189]
* 119179365: LOW QUALITY PROTEIN: gamma-aminobutyric acid receptor subunit beta-like [K05190]
* 119182768: neuronal acetylcholine receptor subunit beta-4-like [K04807]
* 119182767: ligand-gated ion channel 4-like [K04808]
* 119182766: neuronal acetylcholine receptor subunit alpha-10-like [K04811]
* 119182765: neuronal acetylcholine receptor subunit beta-2-like [K04813]
* 119163506: neuronal acetylcholine receptor subunit beta-3-like isoform X1 [K04814]
* 119181902: P2X purinoceptor 4-like isoform X1 [K05218]
* 119163828: LOW QUALITY PROTEIN: P2X purinoceptor 4-like [K05218]
* 119162522: glutamate receptor 3-like [K05198]
* 119170190: glutamate receptor 1-like isoform X1 [K05199]
* 119172711: glycine receptor subunit alphaZ1-like [K05193]
* 119172832: glycine receptor subunit alphaZ1-like [K05193]
* 119186883: glutamate-gated chloride channel-like [K05193]
* 119179367: glycine receptor subunit alphaZ1-like [K05193]
* 119172084: glycine receptor subunit alpha-2-like [K05194]
* 119172829: glycine receptor subunit alpha-2-like [K05194]
* 119174218: glycine receptor subunit alpha-2-like [K05194]
* 119172083: glycine receptor subunit alphaZ1-like [K05195]
* 119172260: glycine receptor subunit alphaZ1-like [K05195]
* 119172828: glycine receptor subunit alpha-3-like [K05195]
* 119163009: glycine receptor subunit alpha-2-like [K05195]
* 119165315: translocator protein-like [K05770]
* 119167807: translocator protein-like [K05770]
* 119170016: membrane-associated progesterone receptor component 1-like [K17278]

The pathway described above: Neuroactive ligand-receptor interaction - Rhipicephalus microplus (southern cattle tick)
KEGG pathway rmp04080
Class: Environmental Information Processing > Signaling molecules and interaction
